Triacylglycerol biosynthesis in Kutzneria buriramensis

Class: Glycerolipid metabolism. Proteins placed by automatic annotation (unreviewed entries).

Member: diacylglycerol O-acyltransferase (EC 2.3.1.20). Genes: BCF44_115145 (A0A3E0H2X7), BCF44_101861 (A0A3E0ICD3)
  an acyl-CoA + a 1,2-diacyl-sn-glycerol = a triacyl-sn-glycerol + CoA [RHEA:10868]
